Organism: Malus domestica
Source: MapMan bin assignment (PLAZA 5.0)

Geranylgeranyl reductase (3):
MD00G1178300, MD06G1193900, MD14G1201100

MapMan bin: Coenzyme metabolism > chlorophyll metabolism > chlorophyll biosynthesis > de novo phytyl-diphosphate biosynthesis
Identifier: 7.13.1.8
Parent bin: Coenzyme metabolism > chlorophyll metabolism > chlorophyll biosynthesis
Child terms with annotated genes: Coenzyme metabolism > chlorophyll metabolism > chlorophyll biosynthesis > de novo phytyl-diphosphate biosynthesis > geranylgeranyl reductase (CHLP) (3)
